EMBL GEMs Actinoalloteichus hoggarensis DSM 45943: Alternate Carbon Metabolism
Organism: Actinoalloteichus hoggarensis DSM 45943
93 reactions and 90 genes.
The model file names no subsystems; reactions are grouped by the subsystem or pathway that their identifiers have in BiGG, VMH, KEGG or MetaCyc, so a group may be only a fragment of its pathway.

reaction | equation | compartment | EC | gene rule | PMID
2HH24DDH1: 2hh24dd hydratase | H2O + 2-Hydroxyhepta-2-4-dienedioate => 2,4-Dihydroxyhept-2-enedioate | cytosol | - | - | -
DHEDAA: 2,4-dihydroxyhept-2-ene-1,7-dioic acid aldolase | 2,4-Dihydroxyhept-2-enedioate => Pyruvate + Succinic semialdehyde | cytosol | 4.1.2.52 | WP_093939671.1 | -
DDPGALA: 2-dehydro-3-deoxy-6-phosphogalactonate aldolase | 2-Dehydro-3-deoxy-D-galactonate 6-phosphate <=> Glyceraldehyde 3-phosphate + Pyruvate | cytosol | 4.1.2.55 | - | -
TGBPA: Tagatose-bisphosphate aldolase | D-Tagatose 1,6-biphosphate <=> Dihydroxyacetone phosphate + Glyceraldehyde 3-phosphate | cytosol | 4.1.2.40 | - | -
ALKP: Alkaline phosphatase | Dihydroxyacetone phosphate + H2O => Dihydroxyacetone + Phosphate | cytosol | 3.1.3.2 | WP_093941691.1 or WP_093941692.1 | -
RMPA: Rhamnulose-1-phosphate aldolase | L-Rhamnulose 1-phosphate <=> Dihydroxyacetone phosphate + L-Lactaldehyde | cytosol | 4.1.2.19 | - | -
LCADi: Lactaldehyde dehydrogenase | H2O + L-Lactaldehyde + NAD+ => 2 H+ + L-Lactate + NADH | cytosol | 1.2.1.22 | WP_093940303.1 or WP_093941687.1 or WP_093942956.1 or WP_093943563.1 | -
LCARS: Lacaldehyde reductase (S-propane-1,2-diol forming) | H+ + L-Lactaldehyde + NADH <=> (S)-Propane-1,2-diol + NAD+ | cytosol | 1.1.1.77 | WP_093941710.1 | -
5DGLCNR: 5-dehydro-D-gluconate reductase | 5-Dehydro-D-gluconate + H+ + NADPH <=> D-Gluconate + NADP+ | cytosol | 1.1.1.69 | WP_093942785.1 | -
GNK: Gluconokinase | ATP + D-Gluconate => 6-Phospho-D-gluconate + ADP + H+ | cytosol | 2.7.1.12 | WP_093940827.1 | -
AB6PGH: Arbutin 6-phosphate glucohydrolase | Arbutin 6-phosphate + H2O => D-Glucose 6-phosphate + Hydroquinone | cytosol | 3.2.1.86 | WP_093940552.1 | -
PGMT: Phosphoglucomutase | D-Glucose 1-phosphate <=> D-Glucose 6-phosphate | cytosol | 5.4.2.5 | WP_093943436.1 | -
TRE6PS: Alpha,alpha-trehalose-phosphate synthase (UDP-forming) | D-Glucose 6-phosphate + UDPglucose => H+ + Alpha,alpha'-Trehalose 6-phosphate + UDP | cytosol | 2.4.1.15 | WP_093939801.1 | -
TRE6PH: Trehalose-6-phosphate hydrolase | H2O + Alpha,alpha'-Trehalose 6-phosphate => D-Glucose 6-phosphate + D-Glucose | cytosol | 3.2.1.93 | WP_093940621.1 | -
XYLI2: Xylose isomerase | D-Glucose <=> D-Fructose | cytosol | 5.3.1.5 | WP_093943522.1 | -
HEX7: Hexokinase (D-fructose:ATP) | ATP + D-Fructose => ADP + D-Fructose 6-phosphate + H+ | cytosol | 2.7.1.4 | WP_093940768.1 | -
MAN6PI: Mannose-6-phosphate isomerase | D-Mannose 6-phosphate <=> D-Fructose 6-phosphate | cytosol | 5.3.1.8 | WP_093943445.1 | -
TRE6PP: Trehalose-phosphatase | H2O + Alpha,alpha'-Trehalose 6-phosphate => Phosphate + Trehalose | cytosol | 3.1.3.12 | WP_093939800.1 or (WP_093939800.1 and WP_093942460.1) | -
MTI: Maltose trehalose isomerase | Trehalose <=> Maltose | cytosol | 5.4.99.16 | WP_093942868.1 | -
AMALT1: Amylomaltase (maltotriose) | Maltose + Maltotriose => D-Glucose + Maltotetraose | cytosol | 2.4.1.25 | WP_093940545.1 | -
AMALT2: Amylomaltase (maltotetraose) | Maltose + Maltotetraose => D-Glucose + Maltopentaose | cytosol | 2.4.1.25 | WP_093940545.1 | -
AMALT3: Amylomaltase (maltopentaose) | Maltose + Maltopentaose => D-Glucose + Maltohexaose | cytosol | 2.4.1.25 | WP_093940545.1 | -
AMALT4: Amylomaltase (maltohexaose) | Maltose + Maltohexaose => D-Glucose + Maltoheptaose | cytosol | 2.4.1.25 | WP_093940545.1 | -
MLTG5: Maltodextrin glucosidase (maltoheptaose) | H2O + Maltoheptaose => D-Glucose + Maltohexaose | cytosol | 3.2.1.20 | WP_093940629.1 | -
MLTG4: Maltodextrin glucosidase (maltohexaose) | H2O + Maltohexaose => D-Glucose + Maltopentaose | cytosol | 3.2.1.20 | WP_093940629.1 | -
MLTG3: Maltodextrin glucosidase (maltopentaose) | H2O + Maltopentaose => D-Glucose + Maltotetraose | cytosol | 3.2.1.74 | WP_093940629.1 | -
MLTG2: Maltodextrin glucosidase (maltotetraose) | H2O + Maltotetraose => D-Glucose + Maltotriose | cytosol | - | WP_093940629.1 | -
MLTG1: Maltodextrin glucosidase (maltotriose) | H2O + Maltotriose => D-Glucose + Maltose | cytosol | 3.2.1.20 | WP_093940629.1 | -
ACM6PH: N-acetylmuramate 6-phosphate hydrolase | N-acetylmuramate 6-phosphate + H2O => N-Acetyl-D-glucosamine 6-phosphate + D-Lactate | cytosol | 4.2.1.126 | WP_093939729.1 | -
AGDC: N-acetylglucosamine-6-phosphate deacetylase | N-Acetyl-D-glucosamine 6-phosphate + H2O => Acetate + D-Glucosamine 6-phosphate | cytosol | 3.5.1.25 | WP_093943694.1 or WP_093943905.1 | -
G6PDA: Glucosamine-6-phosphate deaminase | D-Glucosamine 6-phosphate + H2O => D-Fructose 6-phosphate + Ammonium | cytosol | 3.5.99.6 | WP_093942393.1 | -
AMANAPEr: N-acetylmannosamine 6-phosphate epimerase | N-Acetyl-D-mannosamine 6-phosphate <=> N-Acetyl-D-glucosamine 6-phosphate | cytosol | 5.1.3.9 | - | -
ACNML: N-Acetylneuraminate lyase | N-Acetylneuraminate => N-Acetyl-D-mannosamine + Pyruvate | cytosol | 4.1.3.3 | WP_093941030.1 | -
AMANK: N-acetyl-D-mannosamine kinase | N-Acetyl-D-mannosamine + ATP => N-Acetyl-D-mannosamine 6-phosphate + ADP + H+ | cytosol | 2.7.1.60 | - | -
ADNUC: Adenosine hydrolase | Adenosine + H2O => Adenine + D-Ribose | cytosol | 3.2.2.8 | WP_093944669.1 | -
RBK: Ribokinase | ATP + D-Ribose => ADP + H+ + Alpha-D-Ribose 5-phosphate | cytosol | 2.7.1.15 | WP_093943977.1 | -
ALCD19: Alcohol dehydrogenase (glycerol) | D-Glyceraldehyde + H+ + NADH <=> Glycerol + NAD+ | cytosol | 1.1.1.72 | WP_093941572.1 | -
GLYK: Glycerol kinase | ATP + Glycerol => ADP + Glycerol 3-phosphate + H+ | cytosol | 2.7.1.30 | WP_093943502.1 | -
G3PT: Glycerol-3-phosphatase | Glycerol 3-phosphate + H2O => Glycerol + Phosphate | cytosol | 3.1.3.21 | WP_093943921.1 | -
ALDD19xr: Aldehyde dehydrogenase (phenylacetaldehyde, NAD) | H2O + NAD+ + Phenylacetaldehyde <=> 2 H+ + NADH + Phenylacetic acid | cytosol | 1.2.1.5 | WP_093940303.1 | -
ALDD4: Aldehyde dehydrogenase (butanal, NAD) | Butanal + H2O + NAD+ => Butyrate (n-C4:0) + 2 H+ + NADH | cytosol | - | WP_093943563.1 | -
BUTAFDOR: Butyraldehyde:ferredoxin oxidoreductase | Butanal + H2O + Ferredoxin (oxidized form 4:2) <=> Butyrate (n-C4:0) + 3 H+ + Ferredoxin (reduced form 4:2) | cytosol | - | - | -
VOR3b: 3-methyl-2-oxopentanoate dehydrogenase (ferredoxin) | (S)-3-Methyl-2-oxopentanoate + CoA + Ferredoxin (oxidized form 4:2) <=> CO2 + H+ + 2-Methylbutanoyl-CoA + Ferredoxin (reduced form 4:2) | cytosol | - | - | -
ALLTAMH: Allantoate amidohydrolase | Allantoate + 2 H+ + 2 H2O => CO2 + 2 Ammonium + (-)-Ureidoglycolate | cytosol | 3.5.3.9 | WP_093944695.1 | -
ARGDr: Arginine deiminase | L-Arginine + H2O => L-Citrulline + Ammonium | cytosol | 3.5.3.6 | WP_093939931.1 or WP_093944015.1 | -
BGLA1: 6-phospho-beta-glucosidase | H2O + 6pgg c => D-Glucose 6-phosphate + D-Glucose | cytosol | - | WP_093940552.1 | -
CDGUNPD: 3,5-cyclic-nucleotide phosphodiesterase | H2O + Cyclic diguanosine monophosphate => H+ + 5-Phosphoguanylyl(3->5)guanosine | cytosol | - | WP_093940181.1 or WP_093943286.1 or WP_093943841.1 or WP_093944098.1 | -
CYTDH: Cytidine hydrolase | Cytidine + H2O => Cytosine + D-Ribose | cytosol | 3.2.2.8 | WP_093944669.1 | -
DDGLK: 2-dehydro-3-deoxygluconokinase | 2-Dehydro-3-deoxy-D-gluconate + ATP => 2-Dehydro-3-deoxy-D-gluconate 6-phosphate + ADP + H+ | cytosol | 2.7.1.45 | WP_093941544.1 or WP_093944658.1 | -
DRBK: Deoxyribokinase | ATP + Deoxyribose => 2-Deoxy-D-ribose 5-phosphate + ADP + H+ | cytosol | 2.7.1.15 | - | -
DRPA: Deoxyribose-phosphate aldolase | 2-Deoxy-D-ribose 5-phosphate => Acetaldehyde + Glyceraldehyde 3-phosphate | cytosol | 4.1.2.4 | WP_093943562.1 | -
ALDD2x: Aldehyde dehydrogenase (acetaldehyde, NAD) | Acetaldehyde + H2O + NAD+ => Acetate + 2 H+ + NADH | cytosol | 1.2.1.5 | WP_093941687.1 or WP_093942823.1 or WP_093943563.1 or WP_093944601.1 | -
PPM2: Phosphopentomutase 2 (deoxyribose) | 2-Deoxy-D-ribose 1-phosphate <=> 2-Deoxy-D-ribose 5-phosphate | cytosol | 5.4.2.7 | - | -
DTARTD: D(-)-tartrate dehydratase | D-tartrate => H2O + Oxaloacetate | cytosol | 4.2.1.81 | WP_093942681.1 | -
FORCT: Formyl-CoA Transferase | Formyl-CoA + Oxalate <=> Formate + Oxalyl-CoA | cytosol | 2.8.3.16 | WP_093940346.1 | -
FRUK: Fructose-1-phosphate kinase | ATP + D-Fructose 1-phosphate => ADP + D-Fructose 1,6-bisphosphate + H+ | cytosol | 2.7.1.56 | WP_093942392.1 | -
GALCTND: Galactonate dehydratase | D-Galactonate => 2-Dehydro-3-deoxy-D-galactonate + H2O | cytosol | 4.2.1.6 | WP_093941543.1 | -
DDGALK: 2-dehydro-3-deoxygalactonokinase | 2-Dehydro-3-deoxy-D-galactonate + ATP => 2-Dehydro-3-deoxy-D-galactonate 6-phosphate + ADP + H+ | cytosol | 2.7.1.58 | - | -
GALS3: A-galactosidase (melibiose) | H2O + Melibiose => D-Galactose + D-Glucose | cytosol | 3.2.1.22 | WP_093940629.1 or WP_093944513.1 | -
GALKr: Galactokinase | ATP + D-Galactose <=> ADP + Alpha-D-Galactose 1-phosphate + H+ | cytosol | 2.7.1.6 | WP_093944272.1 | -
GLCRD: Glucarate dehydratase | D-Glucarate => 5-Dehydro-4-deoxy-D-glucarate + H2O | cytosol | 4.2.1.40 | WP_093941042.1 or WP_093942834.1 | -
GLCRAL: 5-dehydro-4-deoxyglucarate aldolase | 5-Dehydro-4-deoxy-D-glucarate => 2-Hydroxy-3-oxopropanoate + Pyruvate | cytosol | 4.1.2.20 | WP_093939671.1 | -
HPYRI: Hydroxypyruvate isomerase | Hydroxypyruvate <=> 2-Hydroxy-3-oxopropanoate | cytosol | 5.3.1.22 | WP_093942496.1 | -
TRSARr: Tartronate semialdehyde reductase | 2-Hydroxy-3-oxopropanoate + H+ + NADH <=> (R)-Glycerate + NAD+ | cytosol | 1.1.1.60 | WP_093941156.1 | -
GLTPD: Galactitol-1-phosphate dehydrogenase | Galactitol 1-phosphate + NAD+ <=> H+ + NADH + D-Tagatose 6-phosphate | cytosol | 1.1.1.251, 1.1.1. | WP_093940370.1 or WP_093940455.1 or WP_093942492.1 | -
PFK_2: Phosphofructokinase | ATP + D-Tagatose 6-phosphate => ADP + H+ + D-Tagatose 1,6-biphosphate | cytosol | 2.7.1.56 | WP_093942392.1 or WP_093942960.1 | -
HPYRRx: Hydroxypyruvate reductase (NADH) | H+ + Hydroxypyruvate + NADH => (R)-Glycerate + NAD+ | cytosol | 1.1.1.81 | WP_093944179.1 | -
INOSR: Ketoinositol reductase | Myo-Inositol + NADP+ <=> H+ + NADPH + 2-Inosose | cytosol | - | WP_093942615.1 or WP_093944483.1 | -
LACZ: B-galactosidase | H2O + Lactose => D-Galactose + D-Glucose | cytosol | 3.2.1.23 | WP_093943073.1 or WP_093944242.1 | -
LACZpp: B-galactosidase | H2O + Lactose => D-Galactose + D-Glucose | periplasm | 3.2.1.23 | WP_093939736.1 | -
MALDDH: Malate decarboxylating oxidoreductase (decarboxylating) | D-Malate + NAD+ => CO2 + NADH + Pyruvate | cytosol | 1.1.1.83 | WP_093942541.1 | -
MMM2: Methylmalonyl-CoA mutase | Succinyl-CoA => (R)-Methylmalonyl-CoA | cytosol | 5.4.99.2 | WP_093941031.1 or (WP_093943611.1 and WP_093944802.1) | -
MME: Methylmalonyl-CoA epimerase | (R)-Methylmalonyl-CoA <=> (S)-Methylmalonyl-CoA | cytosol | 5.1.99.1 | WP_093944233.1 | -
PACCOAE: Ring 1,2-phenylacetyl-CoA epoxidase (NADPH) | H+ + NADPH + O2 + Phenylacetyl-CoA => H2O + NADP+ + Ring 1,2-epoxyphenylacetyl-CoA | cytosol | - | - | -
REPHACCOAI: Ring 1,2-epoxyphenylacetyl-CoA isomerase (oxepin-CoA forming) | Ring 1,2-epoxyphenylacetyl-CoA <=> 2-oxepin-2(3H)-ylideneacetyl-CoA | cytosol | - | WP_093944149.1 | -
OXCOAHDH: Oxepin-CoA hydrolase/ 3-oxo-5,6-dehydrosuberyl-CoA semialdehyde dehydrogenase (NADP+) | 2-oxepin-2(3H)-ylideneacetyl-CoA + 2 H2O + NADP+ => 3-oxo-5,6-dehydrosuberyl-CoA + 2 H+ + NADPH | cytosol | - | - | -
OXDHCOAT: 3-oxo-5,6-dehydrosuberyl-CoA thiolase | 3-oxo-5,6-dehydrosuberyl-CoA + CoA => 2,3-dehydroadipyl-CoA + Acetyl-CoA | cytosol | 2.3.1.223 | WP_093941569.1 and WP_093944149.1 | -
DHACOAH: 2,3-dehydroadipyl-CoA hydratase | 2,3-dehydroadipyl-CoA + H2O <=> (3S)-3-Hydroxyadipyl-CoA | cytosol | 4.2.1.17 | WP_093944681.1 | -
HADPCOADH3: 3-hydroxyadipyl-CoA dehydrogenase (NAD+) | (3S)-3-Hydroxyadipyl-CoA + NAD+ <=> H+ + NADH + 3-Oxoadipyl-CoA | cytosol | 1.1.1.35 | WP_093944562.1 | -
PGLYCP: Phosphoglycolate phosphatase | 2-Phosphoglycolate + H2O => Glycolate + Phosphate | cytosol | 3.1.3.18 | WP_093943330.1 or WP_093943436.1 or WP_093944052.1 | -
GLYCTO2: Glycolate oxidase | Glycolate + Ubiquinone-8 => Glyoxylate + Ubiquinol-8 | cytosol | - | WP_093944873.1 | -
GLYCTO3: Glycolate oxidase | Glycolate + Menaquinone 8 => Glyoxylate + Menaquinol 8 | cytosol | - | WP_093944873.1 | -
GLYCTO4: Glycolate oxidase | 2-Demethylmenaquinone 8 + Glycolate => 2-Demethylmenaquinol 8 + Glyoxylate | cytosol | - | WP_093944873.1 | -
PMANM: Phosphomannomutase | D-Mannose 1-phosphate <=> D-Mannose 6-phosphate | cytosol | 5.4.2.8 | WP_093943446.1 or WP_093943551.1 or WP_093943656.1 | -
MN6PP: Mannose 6-phosphate phosphatase | H2O + D-Mannose 6-phosphate => D-Mannose + Phosphate | cytosol | - | WP_093944611.1 | -
HEX4: Hexokinase (D-mannose:ATP) | ATP + D-Mannose => ADP + H+ + D-Mannose 6-phosphate | cytosol | 2.7.1.7 | WP_093940768.1 | -
RMI: L-rhamnose isomerase | L-Rhamnose <=> L-Rhamnulose | cytosol | 5.3.1.14 | WP_093943023.1 | -
RMK: Rhamnulokinase | ATP + L-Rhamnulose => ADP + H+ + L-Rhamnulose 1-phosphate | cytosol | 2.7.1.5 | WP_093944686.1 | -
SUCR: Sucrose hydrolyzing enzyme | H2O + Sucrose => D-Fructose + D-Glucose | cytosol | 3.2.1.48 | - | -
UDPG4E: UDPglucose 4-epimerase | UDPglucose <=> UDPgalactose | cytosol | 5.1.3.2 | WP_093939623.1 or WP_093939874.1 or WP_093940395.1 or WP_093940816.1 or WP_093941494.1 or WP_093941951.1 or WP_093943780.1 | -
URIH: Uridine hydrolase | H2O + Uridine => D-Ribose + Uracil | cytosol | 3.2.2.3 | WP_093944669.1 | -
XYLI1: Xylose isomerase | D-Xylose <=> D-Xylulose | cytosol | 5.3.1.5 | WP_093943522.1 | -
XYLK: Xylulokinase | ATP + D-Xylulose => ADP + H+ + D-Xylulose 5-phosphate | cytosol | 2.7.1.17 | WP_093944305.1 | -